Type X secretion system in Dermatobacter hominis Kera-3

Genome GCF_020715685.1 (Actinomycetota); 1 of 6 orthologous groups present.

- ChiX, Type X secretion system peptidoglycan hydrolase component ChiX (COG6078): LH044_RS05625 (WP_227758820.1, 255 aa)
Not found in this genome: ChiW (COG6077), ChiY (COG6079), ChiZ (COG6080), LydA (COG6081), ZliS (COG3926)
